Mismatch repair - Leuconostoc pseudomesenteroides
KEGG pathway lpse03430
Organism: Leuconostoc pseudomesenteroides (Prokaryotes > Bacteria > Bacilli > Leuconostoc)
Projected from a reference pathway through KEGG orthologs, so not all of it need apply to this organism.
Class: Genetic Information Processing > Replication and repair

[Genes]
* mutS (FGL85_10380): DNA mismatch repair protein MutS [K03555]
* FGL85_10750: endonuclease MutS2 [K07456]
* mutL (FGL85_10375): DNA mismatch repair endonuclease MutL [K03572]
* FGL85_03070: AAA family ATPase [K03657; EC 5.6.2.4]
* pcrA (FGL85_05355): DNA helicase PcrA [K03657; EC 5.6.2.4]
* FGL85_10525: exodeoxyribonuclease VII large subunit [K03601; EC 3.1.11.6]
* FGL85_10520: exodeoxyribonuclease VII small subunit [K03602; EC 3.1.11.6]
* recJ (FGL85_09785): single-stranded-DNA-specific exonuclease RecJ [K07462; EC 3.1.-.-]
* ssb (FGL85_02745): single-stranded DNA-binding protein [K03111]
* FGL85_08610: single-stranded DNA-binding protein [K03111]
* FGL85_06775: DNA polymerase III subunit alpha [K02337; EC 2.7.7.7]
* FGL85_06045: PolC-type DNA polymerase III [K03763; EC 2.7.7.7]
* dnaN (FGL85_02325): DNA polymerase III subunit beta [K02338; EC 2.7.7.7]
* dnaX (FGL85_00775): DNA polymerase III subunit gamma/tau [K02343; EC 2.7.7.7]
* holA (FGL85_10435): DNA polymerase III subunit delta [K02340; EC 2.7.7.7]
* FGL85_00750: DNA polymerase III subunit delta [K02341; EC 2.7.7.7]
* FGL85_10200: exonuclease [K02342; EC 2.7.7.7]
* ligA (FGL85_05365): NAD-dependent DNA ligase LigA [K01972; EC 6.5.1.2]
* FGL85_10130: DNA adenine methylase [K06223; EC 2.1.1.72]
